Glycogen biosynthesis in Serpula lacrymans var. lacrymans S7.3

Class: Glycan biosynthesis. Proteins placed by automatic annotation (unreviewed entries).

Member: glycogen(starch) synthase (EC 2.4.1.11). Genes: SERLA73DRAFT_92616 (F8Q2S9)
  [(1->4)-alpha-D-glucosyl](n) + UDP-alpha-D-glucose = [(1->4)-alpha-D-glucosyl](n+1) + UDP + H(+) [RHEA:18549]
Other members. Genes: SERLA73DRAFT_104307 (F8PPH1)
